CMP-3-deoxy-D-manno-octulosonate biosynthesis in Methylophilales bacterium HTCC2181

Class: Nucleotide-sugar biosynthesis. Proteins placed by automatic annotation (unreviewed entries).

Sub-pathway: CMP-3-deoxy-D-manno-octulosonate from 3-deoxy-D-manno-octulosonate and CTP
Step 1 of 1: 3-deoxy-manno-octulosonate cytidylyltransferase (EC 2.7.7.38). Genes: kdsB (MB2181_05750, A0P7P7)
  3-deoxy-alpha-D-manno-oct-2-ulosonate + CTP = CMP-3-deoxy-beta-D-manno-octulosonate + diphosphate [RHEA:23448]
